L-arginine biosynthesis in Longibacter salinarum

Class: Amino-acid biosynthesis. Proteins placed by automatic annotation (unreviewed entries).

Sub-pathway: N(2)-acetyl-L-ornithine from L-glutamate
Step 2 of 4: acetylglutamate kinase (EC 2.7.2.8). Genes: argB (CRI94_05160, A0A2A8D0B7)
  N-acetyl-L-glutamate + ATP = N-acetyl-L-glutamyl 5-phosphate + ADP [RHEA:14629]
Step 3 of 4: N-acetyl-gamma-glutamyl-phosphate reductase (EC 1.2.1.38). Genes: argC (CRI94_05145, A0A2A8D134)
  N-acetyl-L-glutamate 5-semialdehyde + phosphate + NADP(+) = N-acetyl-L-glutamyl 5-phosphate + NADPH + H(+) [RHEA:21588]

Sub-pathway: carbamoyl phosphate from bicarbonate
Step 1 of 1: carbamoyl-phosphate synthase (glutamine-hydrolyzing) (EC 6.3.5.5). Genes: carA (CRI94_06690, A0A2A8CYI6)
  hydrogencarbonate + L-glutamine + 2 ATP + H2O = carbamoyl phosphate + L-glutamate + 2 ADP + phosphate + 2 H(+) [RHEA:18633]
  L-glutamine + H2O = L-glutamate + NH4(+) [RHEA:15889]

Sub-pathway: L-arginine from L-ornithine and carbamoyl phosphate
Step 3 of 3: argininosuccinate lyase (EC 4.3.2.1). Genes: argH (CRI94_05170, A0A2A8D0L6)
  2-(N(omega)-L-arginino)succinate = fumarate + L-arginine [RHEA:24020]

Not placed at a step:
Other members. Genes: argG (CRI94_05135, A0A2A8D0F5)
